Purine salvage in Ponticoccus alexandrii C31

Genome GCF_016806125.1 (Alphaproteobacteria); 5 of 5 orthologous groups present.

- DeoD, Purine-nucleoside phosphorylase (COG0813; EC 2.4.2.1): GQA70_RS04935 (WP_031323116.1, 234 aa)
- XapA, Purine nucleoside phosphorylase (COG0005; EC 2.4.2.1): GQA70_RS04325 (WP_023849749.1, 295 aa), GQA70_RS22275 (WP_023852300.1, 278 aa)
- Apt, Adenine/guanine phosphoribosyltransferases (COG0503; EC 2.4.2.7): GQA70_RS04310 (WP_039615784.1, 179 aa)
- HptA, Hypoxanthine-guanine phosphoribosyltransferase (COG0634; EC 2.4.2.8): GQA70_RS10885 (WP_023849348.1, 179 aa)
- Hpt1, Hypoxanthine phosphoribosyltransferase (COG2236; EC  2.4.2.8;EC 2.4.2.22): GQA70_RS09340 (WP_023850743.1, 167 aa)
